Pathway: Glycine, serine and threonine metabolism - Pseudoalteromonas rubra
KEGG pathway prr00260
Organism: Pseudoalteromonas rubra (Prokaryotes > Bacteria > other Gammaproteobacteria > Pseudoalteromonas)
Derived from the reference map by orthology, which does not show that the pathway is active here.
Class: Metabolism > Amino acid metabolism

Serine is derived from 3-phospho-D-glycerate, an intermediate of glycolysis, and glycine is derived from serine. Threonine is an essential amino acid, which animals cannot synthesize. In bacteria and plants, threonine is derived from aspartate.

Threonine biosynthesis, aspartate => homoserine => threonine (module M00018, complete in this genome):
Step 1: L-Aspartate => 4-Phospho-L-aspartate. ATP + L-Aspartate <=> ADP + 4-Phospho-L-aspartate (R00480, EC 2.7.2.4). Catalysed by aspartate kinase: AT705_04445, AT705_07635; bifunctional aspartokinase / homoserine dehydrogenase 1: thrA (AT705_07420); bifunctional aspartokinase / homoserine dehydrogenase 2: AT705_13030.
Step 2: 4-Phospho-L-aspartate => L-Aspartate 4-semialdehyde. L-Aspartate 4-semialdehyde + Orthophosphate + NADP+ <=> 4-Phospho-L-aspartate + NADPH + H+ (R02291, EC 1.2.1.11). Catalysed by aspartate-semialdehyde dehydrogenase: AT705_07135, AT705_22210.
Step 3: L-Aspartate 4-semialdehyde <=> L-Homoserine. L-Homoserine + NAD+ <=> L-Aspartate 4-semialdehyde + NADH + H+ (R01773, EC 1.1.1.3). Catalysed by bifunctional aspartokinase / homoserine dehydrogenase 1: thrA; bifunctional aspartokinase / homoserine dehydrogenase 2: AT705_13030. Alternatively: L-Homoserine + NADP+ <=> L-Aspartate 4-semialdehyde + NADPH + H+ (R01775, EC 1.1.1.3). Catalysed by bifunctional aspartokinase / homoserine dehydrogenase 1: thrA; bifunctional aspartokinase / homoserine dehydrogenase 2: AT705_13030.
Step 4: L-Homoserine => O-Phospho-L-homoserine. ATP + L-Homoserine <=> ADP + O-Phospho-L-homoserine (R01771, EC 2.7.1.39). Catalysed by homoserine kinase: AT705_07415.
Step 5: O-Phospho-L-homoserine => L-Threonine. O-Phospho-L-homoserine + H2O <=> L-Threonine + Orthophosphate (R01466, EC 4.2.3.1). Catalysed by threonine synthase: AT705_07410.

Serine biosynthesis, glycerate-3P => serine (module M00020, complete in this genome):
Step 1: 3-Phospho-D-glycerate <=> 3-Phosphonooxypyruvate. 3-Phospho-D-glycerate + NAD+ <=> 3-Phosphonooxypyruvate + NADH + H+ (R01513, EC 1.1.1.95). Catalysed by D-3-phosphoglycerate dehydrogenase / 2-oxoglutarate reductase: AT705_15810.
Step 2: 3-Phosphonooxypyruvate <=> O-Phospho-L-serine. O-Phospho-L-serine + 2-Oxoglutarate <=> 3-Phosphonooxypyruvate + L-Glutamate (R04173, EC 2.6.1.52). Catalysed by phosphoserine aminotransferase: AT705_03340.
Step 3: O-Phospho-L-serine => L-Serine. O-Phospho-L-serine + H2O <=> L-Serine + Orthophosphate (R00582, EC 3.1.3.3). Catalysed by phosphoserine phosphatase: AT705_08560.

Betaine biosynthesis, choline => betaine (module M00555, complete in this genome):
Step 1: Choline => Betaine aldehyde. Choline + Acceptor <=> Betaine aldehyde + Reduced acceptor (R01025, EC 1.1.99.1). Catalysed by choline dehydrogenase: AT705_22885.
Step 2: Betaine aldehyde => Betaine. Betaine aldehyde + NAD+ + H2O <=> Betaine + NADH + 2 H+ (R02565, EC 1.2.1.8). Catalysed by betaine-aldehyde dehydrogenase: AT705_22890. Alternatively: Betaine aldehyde + NADP+ + H2O <=> Betaine + NADPH + 2 H+ (R02566, EC 1.2.1.8). Catalysed by betaine-aldehyde dehydrogenase: AT705_22890.

Glycine cleavage system (module M00621, complete in this genome):
Step 1: Glycine + Lipoylprotein <=> [Protein]-S8-aminomethyldihydrolipoyllysine + CO2 (R03425, EC 1.4.4.2). Catalysed by glycine cleavage system P protein (glycine dehydrogenase): AT705_17465.
Step 2: [Protein]-S8-aminomethyldihydrolipoyllysine + Tetrahydrofolate <=> Dihydrolipoylprotein + 5,10-Methylenetetrahydrofolate + Ammonia (R04125, EC 2.1.2.10). Catalysed by glycine cleavage system T protein (aminomethyltransferase): gcvT (AT705_17455).
Step 3: Dihydrolipoylprotein => Lipoylprotein. Dihydrolipoylprotein + NAD+ <=> Lipoylprotein + NADH + H+ (R03815, EC 1.8.1.4). Catalysed by dihydrolipoyl dehydrogenase: AT705_08475, AT705_22725.
Step 4: From the substrate of step 2: Glycine + Tetrahydrofolate => Ammonia + 5,10-Methylenetetrahydrofolate. Glycine + Tetrahydrofolate + NAD+ <=> 5,10-Methylenetetrahydrofolate + Ammonia + CO2 + NADH + H+ (R01221, EC 1.4.1.27). Catalysed by glycine cleavage system P protein (glycine dehydrogenase): AT705_17465; dihydrolipoyl dehydrogenase: AT705_08475, AT705_22725; glycine cleavage system T protein (aminomethyltransferase): gcvT; glycine cleavage system H protein: AT705_17460.

Further reactions:
  Glycine <=> L-Serine. 5,10-Methylenetetrahydrofolate + Glycine + H2O <=> Tetrahydrofolate + L-Serine (R00945, EC 2.1.2.1). Catalysed by glycine hydroxymethyltransferase: glyA (AT705_07405).
  L-Serine => Pyruvate. L-Serine <=> Pyruvate + Ammonia (R00220, EC 4.3.1.17, 4.3.1.19). Catalysed by L-serine dehydratase: AT705_04915; threonine dehydratase: AT705_10545.
  L-Threonine <=> Glycine. L-Threonine <=> Glycine + Acetaldehyde (R00751, EC 4.1.2.48). Catalysed by threonine aldolase: AT705_21185.
  Glycine <=> L-2-Amino-3-oxobutanoic acid. Acetyl-CoA + Glycine <=> CoA + L-2-Amino-3-oxobutanoic acid (R00371, EC 2.3.1.29). Catalysed by glycine C-acetyltransferase: AT705_15680.
  Aminoacetone => Methylglyoxal. Aminoacetone + H2O + Oxygen <=> Methylglyoxal + Ammonia + Hydrogen peroxide (R02529, EC 1.4.3.4). Catalysed by monoamine oxidase: AT705_03605, AT705_04370.
  Glycine <=> L-Allothreonine. L-Allothreonine <=> Glycine + Acetaldehyde (R06171, EC 4.1.2.48). Catalysed by threonine aldolase: AT705_21185.
  L-Threonine => 2-Oxobutanoate. L-Threonine <=> 2-Oxobutanoate + Ammonia (R00996, EC 4.3.1.19). Catalysed by threonine dehydratase: AT705_10545.
  L-Threonine => L-2-Amino-3-oxobutanoic acid. L-Threonine + NAD+ <=> L-2-Amino-3-oxobutanoic acid + NADH + H+ (R01465, EC 1.1.1.103). Catalysed by threonine 3-dehydrogenase: tdh (AT705_15685).
  L-Serine <=> D-Serine (R00589, EC 5.1.1.10). Catalysed by amino-acid racemase: AT705_21195.
  L-Serine => Phosphatidylserine. CDP-diacylglycerol + L-Serine <=> CMP + Phosphatidylserine (R01800, EC 2.7.8.8). Catalysed by CDP-diacylglycerol---serine O-phosphatidyltransferase: pssA (AT705_01355).
  L-Serine => L-Tryptophan. L-Serine + Indoleglycerol phosphate <=> L-Tryptophan + D-Glyceraldehyde 3-phosphate + H2O (R02722, EC 4.2.1.20). Catalysed by tryptophan synthase alpha chain: AT705_00955; tryptophan synthase beta chain: AT705_00960.
  D-Glycerate <=> Hydroxypyruvate. D-Glycerate + NAD+ <=> Hydroxypyruvate + NADH + H+ (R01388, EC 1.1.1.29, 1.1.1.81). Catalysed by glycerate dehydrogenase: AT705_17400; glyoxylate/hydroxypyruvate reductase: AT705_06420.
  D-Glycerate <=> Hydroxypyruvate. D-Glycerate + NADP+ <=> Hydroxypyruvate + NADPH + H+ (R01392, EC 1.1.1.79, 1.1.1.81). Catalysed by glyoxylate/hydroxypyruvate reductase: AT705_06420.
  D-Glycerate => 3-Phospho-D-glycerate. ATP + D-Glycerate <=> ADP + 3-Phospho-D-glycerate (R01514, EC 2.7.1.31). Catalysed by D-glycerate 3-kinase: AT705_04630.
  2-Phospho-D-glycerate <=> 3-Phospho-D-glycerate (R01518, EC 5.4.2.12). Catalysed by 2,3-bisphosphoglycerate-independent phosphoglycerate mutase: AT705_09310.

Compounds on the reference map, across all species:
CO2; Ammonia; Pyruvate; Glycine; Glyoxylate; L-Aspartate; L-Serine; L-Tryptophan; L-Cysteine; Tetrahydrofolate; 2-Oxobutanoate; Choline; 5,10-Methylenetetrahydrofolate; Hydroxypyruvate; L-Threonine; 3-Phospho-D-glycerate; Sarcosine; D-Glycerate; L-Homoserine; Creatine; 5-Aminolevulinate; L-Aspartate 4-semialdehyde; Methylglyoxal; Betaine aldehyde; Guanidinoacetate; 2-Phospho-D-glycerate; Betaine; D-Serine; 1,3-Diaminopropane; O-Phospho-L-serine; N,N-Dimethylglycine; O-Phospho-L-homoserine; [Protein]-S8-aminomethyldihydrolipoyllysine; Aminoacetone; Lipoylprotein; L-Cystathionine; Phosphatidylserine; Dihydrolipoylprotein; 4-Phospho-L-aspartate; (R)-1-Aminopropan-2-ol; 3-Phosphonooxypyruvate; L-2,4-Diaminobutanoate; L-2-Amino-3-oxobutanoic acid; L-Allothreonine; Ectoine; N(gamma)-Acetyldiaminobutyrate; 5-Hydroxyectoine; N(alpha)-Acetyl-L-2,4-diaminobutyrate

Modules complete in this genome:
  Serine biosynthesis, glycerate-3P => serine (M00020)
  Threonine biosynthesis, aspartate => homoserine => threonine (M00018)
  Betaine biosynthesis, choline => betaine (M00555)
  Glycine cleavage system (M00621)

Related pathways:
  Glycolysis / Gluconeogenesis; Citrate cycle (TCA cycle); Purine metabolism; Alanine, aspartate and glutamate metabolism; Cysteine and methionine metabolism; Valine, leucine and isoleucine biosynthesis; Lysine biosynthesis; Arginine and proline metabolism; Cyanoamino acid metabolism; D-Amino acid metabolism; Glycerophospholipid metabolism; Sphingolipid metabolism; Pyruvate metabolism; Glyoxylate and dicarboxylate metabolism; Propanoate metabolism; Methane metabolism; Porphyrin metabolism; Sulfur metabolism
